Pathway: Glycerolipid metabolism - Mycoplasmopsis citelli
KEGG pathway mcit00561
Organism: Mycoplasmopsis citelli (Prokaryotes > Bacteria > Mycoplasmatota > Mycoplasmopsis)
The steps and any description are KEGG's general ones. This genome's genes are matched to them by orthology.
Only part of this genome's gene assignments is listed here.
Class: Metabolism > Lipid metabolism

## Reactions
  1-Acyl-sn-glycerol 3-phosphate => Phosphatidate. Phosphatidate + CoA <=> 1-Acyl-sn-glycerol 3-phosphate + Acyl-CoA (R02241, EC 2.3.1.51). Catalysed by 1-acyl-sn-glycerol-3-phosphate acyltransferase: plsC (NCTC10181_00412).
  Glycerol => sn-Glycerol 3-phosphate. ATP + Glycerol <=> ADP + sn-Glycerol 3-phosphate (R00847, EC 2.7.1.30). Catalysed by glycerol kinase: glpK (NCTC10181_00740).
  Acyl phosphate + sn-Glycerol 3-phosphate => 1-Acyl-sn-glycerol 3-phosphate. Acyl phosphate + sn-Glycerol 3-phosphate <=> 1-Acyl-sn-glycerol 3-phosphate + Orthophosphate (R12241, EC 2.3.1.275). Catalysed by acyl phosphate:glycerol-3-phosphate acyltransferase: plsY (NCTC10181_00488).
  Glycerone => Glycerone phosphate. Phosphoenolpyruvate + Glycerone <=> Pyruvate + Glycerone phosphate (R01012, EC 2.7.1.121). Catalysed by phosphoenolpyruvate---glycerone phosphotransferase subunit DhaK: dhaK (NCTC10181_00736); phosphoenolpyruvate---glycerone phosphotransferase subunit DhaL: dhaK2_2 (NCTC10181_00737); phosphoenolpyruvate---glycerone phosphotransferase subunit DhaM: dhaM (NCTC10181_00738).
  D-Glyceraldehyde <=> D-Glycerate. D-Glyceraldehyde + NAD+ + H2O <=> D-Glycerate + NADH + H+ (R01752, EC 1.2.1.3). Catalysed by aldehyde dehydrogenase (NAD+): calB (NCTC10181_00566).
  Acyl-[acyl-carrier protein] => Acyl phosphate. Acyl-[acyl-carrier protein] + Orthophosphate <=> Acyl phosphate + Acyl-carrier protein (R12240, EC 2.3.1.274). Catalysed by phosphate acyltransferase: plsX (NCTC10181_00528).
